Valine, leucine and isoleucine degradation - Halapricum desulfuricans
KEGG pathway hds00280
Organism: Halapricum desulfuricans (Prokaryotes > Archaea > Methanobacteriota > Halapricum)
The steps and any description are KEGG's general ones. This genome's genes are matched to them by orthology.
Class: Metabolism > Amino acid metabolism

Reactions:
- L-Leucine <=> 4-Methyl-2-oxopentanoate. L-Leucine + 2-Oxoglutarate <=> 4-Methyl-2-oxopentanoate + L-Glutamate (R01090, EC 2.6.1.42). Catalysed by branched-chain amino acid aminotransferase: ilvE (HSR122_1035), ilvE2 (HSR122_2307).
- Enzyme N6-(dihydrolipoyl)lysine => Enzyme N6-(lipoyl)lysine. Enzyme N6-(dihydrolipoyl)lysine + NAD+ <=> Enzyme N6-(lipoyl)lysine + NADH + H+ (R07618, EC 1.8.1.4). Catalysed by dihydrolipoyl dehydrogenase: aceF (HSR122_0531).
- 2-Methylacetoacetyl-CoA => Propanoyl-CoA + Acetyl-CoA. Propanoyl-CoA + Acetyl-CoA <=> CoA + 2-Methylacetoacetyl-CoA (R00927, EC 2.3.1.16). Catalysed by acetyl-CoA acyltransferase: paaJ2 (HSR122_1544).
- Acetyl-CoA <=> Acetoacetyl-CoA. 2 Acetyl-CoA <=> CoA + Acetoacetyl-CoA (R00238, EC 2.3.1.16, 2.3.1.9). Catalysed by acetyl-CoA C-acetyltransferase: paaJ (HSR122_0807); acetyl-CoA acyltransferase: paaJ2.
- Acetyl-CoA + Acetoacetyl-CoA => (S)-3-Hydroxy-3-methylglutaryl-CoA. (S)-3-Hydroxy-3-methylglutaryl-CoA + CoA <=> Acetyl-CoA + H2O + Acetoacetyl-CoA (R01978, EC 2.3.3.10). Catalysed by hydroxymethylglutaryl-CoA synthase: pksG (HSR122_0572).
- (S)-3-Hydroxyisobutyrate <=> (S)-Methylmalonate semialdehyde. (S)-3-Hydroxyisobutyrate + NAD+ <=> (S)-Methylmalonate semialdehyde + NADH + H+ (R05066, EC 1.1.1.31). Catalysed by 3-hydroxyisobutyrate dehydrogenase: mmsB (HSR122_1622).
- L-Valine <=> 3-Methyl-2-oxobutanoic acid. L-Valine + 2-Oxoglutarate <=> 3-Methyl-2-oxobutanoic acid + L-Glutamate (R01214, EC 2.6.1.42). Catalysed by branched-chain amino acid aminotransferase: ilvE, ilvE2.
- L-Isoleucine <=> (S)-3-Methyl-2-oxopentanoic acid. L-Isoleucine + 2-Oxoglutarate <=> (S)-3-Methyl-2-oxopentanoic acid + L-Glutamate (R02199, EC 2.6.1.42). Catalysed by branched-chain amino acid aminotransferase: ilvE, ilvE2.

Compounds on the reference map, across all species:
Acetyl-CoA; Thiamin diphosphate; Succinyl-CoA; Propanoyl-CoA; L-Leucine; 3-Methyl-2-oxobutanoic acid; Acetoacetate; L-Valine; 4-Methyl-2-oxopentanoate; Acetoacetyl-CoA; 2-Methyl-3-oxopropanoate; (S)-3-Hydroxy-3-methylglutaryl-CoA; L-Isoleucine; 2-Methylpropanoyl-CoA; (S)-3-Methyl-2-oxopentanoic acid; (S)-Methylmalonyl-CoA; (R)-3-Amino-2-methylpropanoate; (R)-Methylmalonyl-CoA; Methylmalonate; 3-Methylbutanoyl-CoA; 3-Methylcrotonyl-CoA; 3-Methylglutaconyl-CoA; L-3-Aminoisobutanoate; 2-Methylacetoacetyl-CoA; 2-Methylbut-2-enoyl-CoA; 2-Methylprop-2-enoyl-CoA; (2S,3S)-3-Hydroxy-2-methylbutanoyl-CoA; Branched chain fatty acid; 3-Hydroxyisovaleryl-CoA; (S)-3-Hydroxyisobutyryl-CoA; (S)-3-Hydroxyisobutyrate; (S)-Methylmalonate semialdehyde; Enzyme N6-(lipoyl)lysine; Enzyme N6-(dihydrolipoyl)lysine; 3-Methyl-1-hydroxybutyl-ThPP; [Dihydrolipoyllysine-residue (2-methylpropanoyl)transferase] S-(3-methylbutanoyl)dihydrolipoyllysine; 2-Methyl-1-hydroxypropyl-ThPP; [Dihydrolipoyllysine-residue (2-methylpropanoyl)transferase] S-(2-methylpropanoyl)dihydrolipoyllysine; 2-Methyl-1-hydroxybutyl-ThPP; [Dihydrolipoyllysine-residue (2-methylpropanoyl)transferase] S-(2-methylbutanoyl)dihydrolipoyllysine; (S)-2-Methylbutanoyl-CoA; 3-Hydroxyisovalerate

Related pathways:
- Citrate cycle (TCA cycle); Pyrimidine metabolism; Valine, leucine and isoleucine biosynthesis; Propanoate metabolism; Terpenoid backbone biosynthesis
